Organism: Nordella HKS 07, genome GCF_011046735.1 (Alphaproteobacteria); 6 of 8 orthologous groups of one pathway present.

- PlsC, 1-acyl-sn-glycerol-3-phosphate acyltransferase (COG0204; EC 2.3.1.51): G5V57_RS06985 (WP_206530220.1, 1167 aa), G5V57_RS10800 (WP_165167501.1, 242 aa), G5V57_RS14125 (WP_165168117.1, 256 aa)
- CdsA, CDP-diglyceride synthetase (COG0575; EC 2.7.7.41): G5V57_RS27925 (WP_165171534.1, 282 aa)
- Cls, Phosphatidylserine/phosphatidylglycerophosphate/cardiolipin synthase (COG1502; EC 2.7.8.8): G5V57_RS11615 (WP_165167668.1, 1148 aa), G5V57_RS16035 (WP_165168612.1, 344 aa), G5V57_RS18160 (WP_206530067.1, 245 aa)
- Psd, Phosphatidylserine decarboxylase (COG0688; EC 4.1.1.65): G5V57_RS22035 (WP_165169688.1, 234 aa)
- PgsA, Phosphatidylglycerophosphate synthase (COG0558; EC 2.7.8.5): G5V57_RS01190 (WP_165165816.1, 202 aa), G5V57_RS01430 (WP_165165861.1, 392 aa), G5V57_RS25110 (WP_165170496.1, 184 aa)
- PgpB, Membrane-associated phospholipid phosphatase (COG0671; EC 3.1.3.27): G5V57_RS13745 (WP_165168046.1, 271 aa), G5V57_RS25180 (WP_165170523.1, 671 aa), G5V57_RS26500 (WP_165171004.1, 678 aa), G5V57_RS33850 (WP_165173660.1, 235 aa)
Not found in this genome: PlsB (COG2937), PgpA (COG1267)

Pathway or system: Phospholipid biosynthesis.
